Protein biosynthesis > ribosome biogenesis > large ribosomal subunit (LSU) > LSU proteome > component RPL23
Secale cereale, MapMan bin assignment (PLAZA 5.0)

Identifier: 17.1.2.1.23
Parent bin: Protein biosynthesis > ribosome biogenesis > large ribosomal subunit (LSU) > LSU proteome

Genes assigned to this bin (5):
GWHGASIY002063, GWHGASIY034273, GWHGASIY019829, GWHGASIY021053, GWHGASIY029946
